Selenocompound metabolism in Butyrivibrio sp. CAG:318 (metagenomic species pangenome msp_0294)
Subsystem of Gut microbiome atlas model msp_0294, a genome-scale metabolic model of Butyrivibrio sp. CAG:318 (metagenomic species pangenome msp_0294). It holds 5 reactions.
The model file names no subsystems; reactions are grouped by the subsystem or pathway that their identifiers have in BiGG, VMH, KEGG or MetaCyc, so a group may be only a fragment of its pathway.

1. Selenomethionine methanethiol-lyase (deaminating) (rxn03263), EC 4.4.1.11
   H2O + Selenomethionine <=> NH3 + 2-Oxobutyrate + Methaneselenol  (cytosol)

2. O-Succinyl-L-homoserine succinate-lyase (adding cysteine) (rxn03383), EC 2.5.1.48
   Selenocysteine + O-Succinylhomoserine <=> Succinate + H+ + Selenocystathionine  (cytosol)

3. Selenocystathionine L-homocysteine-lyase (deaminating) (rxn03379), EC 4.4.1.8
   H2O + Selenocystathionine => NH3 + Pyruvate + Selenohomocysteine  (cytosol)

4. O-Phosphorylhomoserine succinate-lyase (adding cysteine) (rxn06820), EC 2.5.1.48
   Selenocysteine + O-Phosphorylhomoserine <=> Phosphate + H+ + Selenocystathionine  (cytosol)

5. Hydrogen selenide:NADP+ oxidoreductase (rxn11571), EC 1.8.1.-
   3 NADPH + 3 H+ + Selenite => 3 H2O + 3 NADP + Selenide  (cytosol)